Nucleotide metabolism

Organism: Arabidopsis thaliana
Source: Plant Reactome R-ATH-5655149; GO: nucleotide metabolic process (GO:0009117)

Inferred computationally, by protein orthology, from the curated rice pathway; names of forms and residue numbers follow that pathway's proteins.

Parent pathway: Metabolism and regulation
Sub-pathways:
- PRPP biosynthesis I
- Ureide biosynthesis

Genes (sub-pathways included) (11): AT1G16350, AT1G79470, AT2G26230, AT2G36500, AT2G42910, AT2G44530, AT3G52950, PRS3, TTL, XDH1, XDH2